A KEGG organism pathway
Organism: Mucilaginibacter mali (Prokaryotes > Bacteria > Bacteroidota > Mucilaginibacter)
Projected from a reference pathway through KEGG orthologs, so not all of it need apply to this organism.

Reactions
- Chloroacetic acid => Glycolate. Chloroacetic acid + H2O <=> Glycolate + Hydrochloric acid (R05287, EC 3.8.1.2). Catalysed by 2-haloacid dehalogenase: HQ865_15945.
- trans-3-Chloro-2-propene-1-ol => trans-3-Chloroallyl aldehyde. trans-3-Chloro-2-propene-1-ol + NAD+ <=> trans-3-Chloroallyl aldehyde + NADH + H+ (R05233, EC 1.1.1.1). Catalysed by S-(hydroxymethyl)glutathione dehydrogenase / alcohol dehydrogenase: HQ865_25175; alcohol dehydrogenase, propanol-preferring: adhP (HQ865_25705).
- cis-3-Chloro-2-propene-1-ol => cis-3-Chloroallyl aldehyde. cis-3-Chloro-2-propene-1-ol + NAD+ <=> cis-3-Chloroallyl aldehyde + NADH + H+ (R05234, EC 1.1.1.1). Catalysed by S-(hydroxymethyl)glutathione dehydrogenase / alcohol dehydrogenase: HQ865_25175; alcohol dehydrogenase, propanol-preferring: adhP.

Compounds on the reference map, across all species
CO2; Acetyl-CoA; Glyoxylate; Formate; Formaldehyde; Acetaldehyde; Glycolate; Oxalate; 3-Oxopropanoate; CO; Ethylene glycol; Acetylene; Dichloromethane; Ethylene; Ethylene oxide; trans-1,3-Dichloropropene; cis-1,3-Dichloropropene; trans-3-Chloro-2-propene-1-ol; cis-3-Chloro-2-propene-1-ol; trans-3-Chloroallyl aldehyde; trans-3-Chloroacrylic acid; cis-3-Chloroacrylic acid; 1,2-Dichloroethane; 2-Chloroethanol; Chloroacetaldehyde; Chloroacetic acid; Tetrachloroethene; Trichloroethene; trans-1,2-Dichloroethene; cis-1,2-Dichloroethene; Vinyl chloride; Trichloroethanol; TCE epoxide; Dichloroacetate; Trichloroacetate; Chloral; cis-3-Chloroallyl aldehyde; 1,1,1-Trichloroethane; 1,1-Dichloroethane; Chloroethane; Chloroethylene oxide; 2-Hydroxyethyl-CoM; 2-Chloro-2-hydroxyethyl-CoM

This pathway is Chloroalkane and chloroalkene degradation - Mucilaginibacter mali.
KEGG pathway mmab00625
Class: Metabolism > Xenobiotics biodegradation and metabolism

Related pathways
- Pyruvate metabolism; Glyoxylate and dicarboxylate metabolism; Methane metabolism
